Organism: Zoysia japonica

Inferred computationally, by protein orthology, from the curated rice pathway; names of forms and residue numbers follow that pathway's proteins.

Steps (the source gives no order):

Step 1: MCM2-7 mediated fork unwinding
Reaction: Replication Fork → Unwound Replication Fork
Location: nucleoplasm
Catalyst: MCM2-7, helicase activity
Where:
  MCM2-7 = complex of 4 Homologues of MCM2, Zjn_sc00069.1.g01990.1.sm.mk, Homologues of MCM4
  Homologues of MCM2 = any of Zjn_sc00016.1.g01690.1.sm.mk, Zjn_sc00066.1.g01990.1.sm.mk
  Homologues of MCM4 = any of Zjn_sc00173.1.g00150.1.sm.mk, Zjn_sc00021.1.g00510.1.sm.mk
Leads on, in another pathway, to: Leading strand synthesis; Lagging strand synthesis

Step 2: Synthesis of 20 nucelotide primer at origin
Reaction: RNA primer:origin duplex:DNA polymerase alpha:primase complex + dATP + dCTP + dGTP + dTTP → RNA primer:origin duplex:DNA primer
Location: nucleoplasm
Catalyst: DNA polymerase alpha:primase, DNA-directed DNA polymerase activity (EC 2.7.7.7)
Where:
  RNA primer:origin duplex:DNA polymerase alpha:primase complex = complex of RNA primer, origin of replication, DNA polymerase alpha:primase
  DNA polymerase alpha:primase = complex of Zjn_sc00009.1.g05240.1.sm.mk, Ghost homologue of POLA2, Ghost homologue of POLA3, Ghost homologue of POLA4
  RNA primer:origin duplex:DNA primer = complex of DNA primer, RNA primer:origin duplex:DNA polymerase alpha:primase complex
Leads on, in another pathway, to: Binding of RFC

Members (6): Zjn_sc00009.1.g05240.1.sm.mk, Zjn_sc00016.1.g01690.1.sm.mk, Zjn_sc00021.1.g00510.1.sm.mk, Zjn_sc00066.1.g01990.1.sm.mk, Zjn_sc00069.1.g01990.1.sm.mk, Zjn_sc00173.1.g00150.1.sm.mk

Pathway: DNA replication Initiation
Plant Reactome R-ZJA-9675824; GO: DNA replication initiation (GO:0006270)

Part of: Synthesis of DNA